Glycosylphosphatidylinositol-anchor biosynthesis in Zizania palustris

Class: Glycolipid biosynthesis. Proteins placed by automatic annotation (unreviewed entries).

Other members. Genes: GUJ93_ZPchr0009g1205 (A0A8J5RHB4), GUJ93_ZPchr0009g2049 (A0A8J5RMG2), GUJ93_ZPchr0002g23596 (A0A8J5RRB5), GUJ93_ZPchr0003g18523 (A0A8J5RXF8), GUJ93_ZPchr0003g18378 (A0A8J5S1W5), GUJ93_ZPchr0002g24659 (A0A8J5S715), GUJ93_ZPchr0002g23848 (A0A8J5S7L2), GUJ93_ZPchr0006g45891 (A0A8J5S7L3), GUJ93_ZPchr0006g42976 (A0A8J5SE57), GUJ93_ZPchr0003g16651 (A0A8J5SKC4), GUJ93_ZPchr0007g3239 (A0A8J5T4R3), GUJ93_ZPchr0001g29781 (A0A8J5V203), GUJ93_ZPchr0005g14650 (A0A8J5VCR3), GUJ93_ZPchr0012g20060 (A0A8J5WPZ5), GUJ93_ZPchr0012g19327 (A0A8J5WS70), GUJ93_ZPchr0012g18968 (A0A8J5WT15), GUJ93_ZPchr0013g35959 (A0A8J5WYJ8), GUJ93_ZPchr0010g11112 (A0A8J6BBA6)
